GDP-L-fucose biosynthesis via de novo pathway in Porphyromonas endodontalis ATCC 35406

Class: Nucleotide-sugar biosynthesis. Proteins placed by automatic annotation (unreviewed entries).

Sub-pathway: GDP-L-fucose from GDP-alpha-D-mannose
Step 2 of 2: GDP-L-fucose synthase (EC 1.1.1.271). Genes: fcl (POREN0001_1783, C3JBP8)
  GDP-beta-L-fucose + NADP(+) = GDP-4-dehydro-alpha-D-rhamnose + NADPH + H(+) [RHEA:18885]
